AMP biosynthesis via salvage pathway in Tessaracoccus lapidicaptus

Class: Purine metabolism. Proteins placed by automatic annotation (unreviewed entries).

Sub-pathway: AMP from ADP
Step 1 of 1: adenylate kinase (EC 2.7.4.3). Genes: adk (BCR15_11185, A0A1C0ASH9)
  AMP + ATP = 2 ADP [RHEA:12973]

Sub-pathway: AMP from adenine
Step 1 of 1: adenine phosphoribosyltransferase (EC 2.4.2.7). Genes: apt (BCR15_03030, A0A1C0AMX6)
  AMP + diphosphate = 5-phospho-alpha-D-ribose 1-diphosphate + adenine [RHEA:16609]
